One subsystem of 472705.4 (emmamglass/ProbioticsAndWomensHealth), a genome-scale metabolic model of Pantoea conspicua: 3 reactions and 3 genes.
The model file names no subsystems; reactions are grouped by the subsystem or pathway that their identifiers have in BiGG, VMH, KEGG or MetaCyc, so a group may be only a fragment of its pathway.
The model names genes by KEGG entries, such as pva:Pvag_1177. These are probably homologs, not this organism's own genes.

1. rxn07804, EC 1.-.-.-
   Trinitrotoluene + 2 NADPH + 2 H+ <-> 4-Hydroxylamino-2,6-dinitrotoluene + H2O + 2 NADP  (cytosol)
   Genes: pva:Pvag_1177 or pey:EE896_20395 or pva:Pvag_0693

2. rxn07807, EC 1.-.-.-
   2 NADH + 2 H+ + Trinitrotoluene <-> H2O + 2 NAD + 4-Hydroxylamino-2,6-dinitrotoluene  (cytosol)
   Genes: pva:Pvag_1177 or pey:EE896_20395 or pva:Pvag_0693

3. rxn07832, EC 1.-.-.-
   2 NADH + 2 H+ + Trinitrotoluene <-> 2-Hydroxylamino-4,6-dinitrotoluene + H2O + 2 NAD  (cytosol)
   Genes: pva:Pvag_1177 or pey:EE896_20395 or pva:Pvag_0693

Subsystem: Nitrotoluene degradation